Organism: Eucalyptus grandis
Source: MapMan bin assignment (PLAZA 5.0)

T3-class gamma-glutamyl transpeptidase (3):
Eucgr.L03417, Eucgr.C00950, Eucgr.C00955

MapMan bin: Protein homeostasis > proteolysis > threonine-type peptidase activities
Identifier: 19.4.4
Parent bin: Protein homeostasis > proteolysis
Child terms with annotated genes: Protein homeostasis > proteolysis > threonine-type peptidase activities > T3-class gamma-glutamyl transpeptidase (GGT) (3)
